KBase model GCF_001605965.1: Nitrogen metabolism
Organism: Pseudomonas koreensis
7 reactions and 8 genes.
The model file names no subsystems; reactions are grouped by the subsystem or pathway that their identifiers have in BiGG, VMH, KEGG or MetaCyc, so a group may be only a fragment of its pathway.

1. ammonium-hydroxide:NADP+ oxidoreductase (rxn00568_c0), EC 1.6.6.-, 1.7.1.15, 1.7.1.4
   3 NADH + 5 H+ + Nitrite => 2 H2O + 3 NAD + NH3  (cytosol)
   Genes: AYO71_RS11845 and AYO71_RS11840 and AYO71_RS11835

2. carbonate hydro-lyase (carbon-dioxide-forming) (rxn00102_c0), EC 4.2.1.1
   H+ + H2CO3 <=> H2O + CO2  (cytosol)
   Genes: AYO71_RS25740 and AYO71_RS03340 and AYO71_RS18675

3. nitric oxide, NAD(P)H2:oxygen oxidoreductase (rxn03990_c0), EC 1.14.12.17
   NADH + 2 O2 + 2 NO <=> NAD + H+ + 2 Nitrate  (cytosol)
   Genes: AYO71_RS25150

4. nitric oxide, NADPH2:oxygen oxidoreductase (rxn03991_c0), EC 1.14.12.17
   NADPH + 2 O2 + 2 NO <=> NADP + H+ + 2 Nitrate  (cytosol)
   Genes: AYO71_RS25150

5. Nitrite reductase (NAD(P)H) (rxn00569_c0), EC 1.7.1.4
   3 NADPH + 5 H+ + Nitrite => 2 H2O + 3 NADP + NH3  (cytosol)
   Genes: AYO71_RS11845 or AYO71_RS11840

6. Cyanate C-N-lyase (rxn02529_c0), EC 4.2.1.104
   H+ + H2CO3 + Cyanate <=> CO2 + Carbamate  (cytosol)
   Genes: AYO71_RS18670

7. carbamate hydro-lyase (rxn05064_c0), EC 3.5.1.110, 4.2.1.104
   2 H+ + Carbamate <=> CO2 + NH3  (cytosol)
   Genes: AYO71_RS18670